Organism: Candidatus Mesenet longicola. Proteins placed by automatic annotation (unreviewed entries).

Member: tRNA-guanosine(34) preQ1 transglycosylase (EC 2.4.2.29). Genes: tgt (sL5_06740, A0A8J3HWR0)
  7-aminomethyl-7-carbaguanine + guanosine(34) in tRNA = 7-aminomethyl-7-carbaguanosine(34) in tRNA + guanine [RHEA:24104]

Pathway: tRNA-queuosine biosynthesis (trna modification) in Candidatus Mesenet longicola.
